Organism: Micromonas commoda
Source: MapMan bin assignment (PLAZA 5.0)

Genes assigned to this bin (1):
- MCO09G295

MapMan bin: Coenzyme metabolism > molybdenum cofactor biosynthesis > molybdenum ion insertion > bifunctional molybdopterin adenylyltransferase and molybdenumtransferase (CNX1)
Identifier: 7.1.3.1
Parent bin: Coenzyme metabolism > molybdenum cofactor biosynthesis > molybdenum ion insertion
